Organism: Paraburkholderia sediminicola. Proteins placed by automatic annotation (unreviewed entries).

Sub-pathway: iminoaspartate from L-aspartate (dehydrogenase route)
Step 1 of 1: aspartate dehydrogenase (EC 1.4.1.21). Genes: nadX_1 (LMG24238_01306, A0A6J5A4Y7), nadX_2 (LMG24238_05340, A0A6J5C6I5)
  L-aspartate + NAD(+) + H2O = oxaloacetate + NH4(+) + NADH + H(+) [RHEA:11788]
  L-aspartate + NADP(+) + H2O = oxaloacetate + NH4(+) + NADPH + H(+) [RHEA:11784]

Sub-pathway: iminoaspartate from L-aspartate (oxidase route)
Step 1 of 1: L-aspartate oxidase (EC 1.4.3.16). Genes: nadB (LMG24238_02695, A0A6J5AYF8)
  L-aspartate + O2 = iminosuccinate + H2O2 [RHEA:25876]

Sub-pathway: nicotinate D-ribonucleotide from nicotinate
Step 1 of 1: nicotinate phosphoribosyltransferase (EC 6.3.4.21). Genes: pncB2 (LMG24238_02912, A0A6J5B1H2)
  5-phospho-alpha-D-ribose 1-diphosphate + nicotinate + ATP + H2O = nicotinate beta-D-ribonucleotide + ADP + phosphate + diphosphate [RHEA:36163]

Sub-pathway: quinolinate from L-kynurenine
Step 2 of 3: kynureninase (EC 3.7.1.3). Genes: kynU_2 (LMG24238_07514, A0A6J5CX44)
  L-kynurenine + H2O = anthranilate + L-alanine + H(+) [RHEA:16813]
  3-hydroxy-L-kynurenine + H2O = 3-hydroxyanthranilate + L-alanine + H(+) [RHEA:25143]
Step 2 of 3: kynureninase (EC 3.7.1.3). Genes: kynU_1 (LMG24238_02615, A0A6J5AWX0)
  3-hydroxy-L-kynurenine + H2O = 3-hydroxyanthranilate + L-alanine + H(+) [RHEA:25143]
  L-kynurenine + H2O = anthranilate + L-alanine + H(+) [RHEA:16813]
Step 3 of 3: 3-hydroxyanthranilate 3,4-dioxygenase (EC 1.13.11.6). Genes: nbaC (LMG24238_07516, A0A6J5CW51)
  3-hydroxyanthranilate + O2 = (2Z,4Z)-2-amino-3-carboxymuconate 6-semialdehyde [RHEA:17953]

Sub-pathway: quinolinate from iminoaspartate
Step 1 of 1: quinolinate synthase (EC 2.5.1.72). Genes: nadA (LMG24238_02693, A0A6J5AXP7)
  iminosuccinate + dihydroxyacetone phosphate = quinolinate + phosphate + 2 H2O + H(+) [RHEA:25888]

Sub-pathway: nicotinate D-ribonucleotide from quinolinate
Step 1 of 1: nicotinate-nucleotide diphosphorylase (carboxylating) (EC 2.4.2.19). Genes: nadC (LMG24238_02694, A0A6J5AY22)
  nicotinate beta-D-ribonucleotide + CO2 + diphosphate = quinolinate + 5-phospho-alpha-D-ribose 1-diphosphate + 2 H(+) [RHEA:12733]

Sub-pathway: deamido-NAD(+) from nicotinate D-ribonucleotide
Step 1 of 1: nicotinate-nucleotide adenylyltransferase (EC 2.7.7.18). Genes: nadD (LMG24238_05007, A0A6J5BZ06)
  nicotinate beta-D-ribonucleotide + ATP + H(+) = deamido-NAD(+) + diphosphate [RHEA:22860]

Sub-pathway: NAD(+) from deamido-NAD(+) (L-Gln route)
Step 1 of 1: NAD(+) synthase (glutamine-hydrolyzing) (EC 6.3.5.1). Genes: nadE_2 (LMG24238_04878, A0A6J5C1G9)
  deamido-NAD(+) + L-glutamine + ATP + H2O = L-glutamate + AMP + diphosphate + NAD(+) + H(+) [RHEA:24384]

Sub-pathway: NAD(+) from deamido-NAD(+) (ammonia route)
Step 1 of 1: NAD(+) synthase (EC 6.3.1.5). Genes: nadE_1 (LMG24238_01743, A0A6J5AE37)
  deamido-NAD(+) + NH4(+) + ATP = AMP + diphosphate + NAD(+) + H(+) [RHEA:21188]

Pathway: NAD(+) biosynthesis (cofactor biosynthesis) in Paraburkholderia sediminicola.
